Pyridoxine 5'-phosphate biosynthesis in Pseudonocardia hydrocarbonoxydans

Class: Cofactor biosynthesis. Proteins placed by automatic annotation (unreviewed entries).

Sub-pathway: pyridoxine 5'-phosphate from D-erythrose 4-phosphate
Step 3 of 5: phosphoserine transaminase (EC 2.6.1.52). Genes: serC (PHY01_35120, A0A4Y3WU00)
  O-phospho-L-serine + 2-oxoglutarate = 3-phosphooxypyruvate + L-glutamate [RHEA:14329]
  4-(phosphooxy)-L-threonine + 2-oxoglutarate = (R)-3-hydroxy-2-oxo-4-phosphooxybutanoate + L-glutamate [RHEA:16573]
